Organism: Vibrio caribbeanicus ATCC BAA-2122. Proteins placed by automatic annotation (unreviewed entries).

Member: thymidylate synthase (EC 2.1.1.45). Genes: thyA (VIBC2010_02068, E3BLP4)
  dUMP + (6R)-5,10-methylene-5,6,7,8-tetrahydrofolate = 7,8-dihydrofolate + dTMP [RHEA:12104]

Pathway: dTTP biosynthesis (pyrimidine metabolism) in Vibrio caribbeanicus ATCC BAA-2122.
